Organism: Streptococcus oralis subsp. dentisani. Proteins placed by automatic annotation (unreviewed entries).

Member. Genes: gtfA (CYK16_01145, A0A2I1UFZ2)
  L-seryl-[protein] + UDP-N-acetyl-alpha-D-glucosamine = 3-O-[N-acetyl-alpha-D-glucosaminyl]-L-seryl-[protein] + UDP + H(+) [RHEA:59872]
Other members. Genes: gtfB (CYK16_01140, A0A2I1UG10)

Pathway: protein glycosylation (protein modification) in Streptococcus oralis subsp. dentisani.
